Pyridoxal 5'-phosphate salvage in Gossypium darwinii

Class: Cofactor metabolism. Proteins placed by automatic annotation (unreviewed entries).

Sub-pathway: pyridoxal 5'-phosphate from pyridoxamine 5'-phosphate
Step 1 of 1: NAD(P)H-hydrate epimerase (EC 5.1.99.6). Genes: ES288_A05G287100v1 (A0A5D2GMP9)
  (6R)-NADHX = (6S)-NADHX [RHEA:32215]
  (6R)-NADPHX = (6S)-NADPHX [RHEA:32227]
Step 1 of 1: NAD(P)H-hydrate epimerase (EC 5.1.99.6). Genes: ES288_D05G294900v1 (A0A5D2CPY0)
  (6R)-NADPHX = (6S)-NADPHX [RHEA:32227]
  (6R)-NADHX = (6S)-NADHX [RHEA:32215]

Not placed at a step:
Other members. Genes: ES288_D07G162300v1 (A0A5D2C0I3), ES288_A07G159100v1 (A0A5D2FVW1)
